A KEGG organism pathway
Organism: Geobacillus genomosp. 3 (Prokaryotes > Bacteria > Bacilli > Geobacillus)
Derived from the reference map by orthology, which does not show that the pathway is active here.

## Genes
- M493_12720: hypothetical protein [K01934; EC 6.3.3.2]
- M493_09170: dihydrofolate reductase [K00287; EC 1.5.1.3]
- M493_17615: serine hydroxymethyltransferase [K00600; EC 2.1.2.1]
- M493_09175: thymidylate synthase [K00560; EC 2.1.1.45]
- M493_03710: 5-methyltetrahydrofolate--homocysteine methyltransferase [K00548; EC 2.1.1.13]

Name of this pathway: Folate transport and metabolism - Geobacillus genomosp. 3
KEGG pathway gjf04981
Class: Organismal Systems > Digestive system
